# Fatty acid biosynthesis - Streptomyces fradiae
KEGG pathway sfb00061
Organism: Streptomyces fradiae (Prokaryotes > Bacteria > Actinomycetota > Streptomyces)
The steps and any description are KEGG's general ones. This genome's genes are matched to them by orthology.
Only part of this genome's gene assignments is listed here.
Class: Metabolism > Lipid metabolism

Fatty acid biosynthesis, initiation (module M00082, partly present)
Step 1: Acetyl-CoA <=> Malonyl-CoA. ATP + Acetyl-CoA + HCO3- <=> ADP + Orthophosphate + Malonyl-CoA (R00742, EC 6.4.1.2). Catalysed by acetyl-CoA/propionyl-CoA/long-chain acyl-CoA carboxylase, biotin carboxylase, biotin carboxyl carrier protein: CP974_19565.
Step 2: Malonyl-CoA => Malonyl-[acyl-carrier protein]. Malonyl-CoA + Acyl-carrier protein <=> CoA + Malonyl-[acyl-carrier protein] (R01626, EC 2.3.1.39). Catalysed by [acyl-carrier-protein] S-malonyltransferase: CP974_08705.
Step 3: From the substrate of step 1: Acetyl-CoA => Acetyl-[acyl-carrier protein]. Reaction R01624.
Step 4: Acetyl-[acyl-carrier protein] + Malonyl-[acyl-carrier protein] => Acetoacetyl-[acp]. Acetyl-[acyl-carrier protein] + Malonyl-[acyl-carrier protein] <=> Acetoacetyl-[acp] + CO2 + Acyl-carrier protein (R04355, EC 2.3.1.179). Catalysed by 3-oxoacyl-[acyl-carrier-protein] synthase II: fabF (CP974_08720).
Alternative to steps 3-4: Acetyl-CoA + Malonyl-[acyl-carrier protein] => Acetoacetyl-[acp]. Acetyl-CoA + Malonyl-[acyl-carrier protein] <=> Acetoacetyl-[acp] + CoA + CO2 (R10707, EC 2.3.1.180). Catalysed by 3-oxoacyl-[acyl-carrier-protein] synthase III: CP974_00010, CP974_08710, CP974_22645, CP974_26580, fabH (CP974_29285).

Further reactions
Acetoacetyl-[acp] <=> (3R)-3-Hydroxybutanoyl-[acyl-carrier protein]. (3R)-3-Hydroxybutanoyl-[acyl-carrier protein] + NADP+ <=> Acetoacetyl-[acp] + NADPH + H+ (R04533, EC 1.1.1.100). Catalysed by 3-oxoacyl-[acyl-carrier protein] reductase: CP974_03215, fabG (CP974_05415), CP974_05545, CP974_12715, CP974_19460.
Butyryl-[acp] + Malonyl-[acyl-carrier protein] => 3-Oxohexanoyl-[acp]. Butyryl-[acp] + Malonyl-[acyl-carrier protein] <=> 3-Oxohexanoyl-[acp] + CO2 + Acyl-carrier protein (R04952, EC 2.3.1.179). Catalysed by 3-oxoacyl-[acyl-carrier-protein] synthase II: fabF.
3-Oxohexanoyl-[acp] <=> (3R)-3-Hydroxyhexanoyl-[acyl-carrier protein]. (3R)-3-Hydroxyhexanoyl-[acyl-carrier protein] + NADP+ <=> 3-Oxohexanoyl-[acp] + NADPH + H+ (R04953, EC 1.1.1.100). Catalysed by 3-oxoacyl-[acyl-carrier protein] reductase: CP974_03215, fabG, CP974_05545, CP974_12715, CP974_19460.
Hexanoyl-[acp] + Malonyl-[acyl-carrier protein] => 3-Oxooctanoyl-[acp]. Hexanoyl-[acp] + Malonyl-[acyl-carrier protein] <=> 3-Oxooctanoyl-[acp] + CO2 + Acyl-carrier protein (R04957, EC 2.3.1.179). Catalysed by 3-oxoacyl-[acyl-carrier-protein] synthase II: fabF.
3-Oxooctanoyl-[acp] <=> (3R)-3-Hydroxyoctanoyl-[acyl-carrier protein]. (3R)-3-Hydroxyoctanoyl-[acyl-carrier protein] + NADP+ <=> 3-Oxooctanoyl-[acp] + NADPH + H+ (R04536, EC 1.1.1.100). Catalysed by 3-oxoacyl-[acyl-carrier protein] reductase: CP974_03215, fabG, CP974_05545, CP974_12715, CP974_19460.
Octanoyl-[acp] + Malonyl-[acyl-carrier protein] => 3-Oxodecanoyl-[acp]. Octanoyl-[acp] + Malonyl-[acyl-carrier protein] <=> 3-Oxodecanoyl-[acp] + CO2 + Acyl-carrier protein (R04960, EC 2.3.1.179). Catalysed by 3-oxoacyl-[acyl-carrier-protein] synthase II: fabF.
3-Oxodecanoyl-[acp] <=> (3R)-3-Hydroxydecanoyl-[acyl-carrier protein]. (3R)-3-Hydroxydecanoyl-[acyl-carrier protein] + NADP+ <=> 3-Oxodecanoyl-[acp] + NADPH (R04534, EC 1.1.1.100). Catalysed by 3-oxoacyl-[acyl-carrier protein] reductase: CP974_03215, fabG, CP974_05545, CP974_12715, CP974_19460.
Decanoyl-[acp] + Malonyl-[acyl-carrier protein] => 3-Oxododecanoyl-[acp]. Decanoyl-[acp] + Malonyl-[acyl-carrier protein] <=> 3-Oxododecanoyl-[acp] + CO2 + Acyl-carrier protein (R04963, EC 2.3.1.179). Catalysed by 3-oxoacyl-[acyl-carrier-protein] synthase II: fabF.
3-Oxododecanoyl-[acp] <=> (3R)-3-Hydroxydodecanoyl-[acyl-carrier protein]. (3R)-3-Hydroxydodecanoyl-[acyl-carrier protein] + NADP+ <=> 3-Oxododecanoyl-[acp] + NADPH + H+ (R04964, EC 1.1.1.100). Catalysed by 3-oxoacyl-[acyl-carrier protein] reductase: CP974_03215, fabG, CP974_05545, CP974_12715, CP974_19460.
Dodecanoyl-[acyl-carrier protein] + Malonyl-[acyl-carrier protein] => 3-Oxotetradecanoyl-[acp]. Dodecanoyl-[acyl-carrier protein] + Malonyl-[acyl-carrier protein] <=> 3-Oxotetradecanoyl-[acp] + CO2 + Acyl-carrier protein (R04726, EC 2.3.1.179). Catalysed by 3-oxoacyl-[acyl-carrier-protein] synthase II: fabF.
3-Oxotetradecanoyl-[acp] <=> (3R)-3-Hydroxytetradecanoyl-[acyl-carrier protein]. (3R)-3-Hydroxytetradecanoyl-[acyl-carrier protein] + NADP+ <=> 3-Oxotetradecanoyl-[acp] + NADPH + H+ (R04566, EC 1.1.1.100). Catalysed by 3-oxoacyl-[acyl-carrier protein] reductase: CP974_03215, fabG, CP974_05545, CP974_12715, CP974_19460.
Tetradecanoyl-[acp] + Malonyl-[acyl-carrier protein] => 3-Oxohexadecanoyl-[acp]. Tetradecanoyl-[acp] + Malonyl-[acyl-carrier protein] <=> 3-Oxohexadecanoyl-[acp] + CO2 + Acyl-carrier protein (R04968, EC 2.3.1.179). Catalysed by 3-oxoacyl-[acyl-carrier-protein] synthase II: fabF.
3-Oxohexadecanoyl-[acp] <=> (3R)-3-Hydroxypalmitoyl-[acyl-carrier protein]. (3R)-3-Hydroxypalmitoyl-[acyl-carrier protein] + NADP+ <=> 3-Oxohexadecanoyl-[acp] + NADPH + H+ (R04543, EC 1.1.1.100). Catalysed by 3-oxoacyl-[acyl-carrier protein] reductase: CP974_03215, fabG, CP974_05545, CP974_12715, CP974_19460.
Hexadecanoic acid => Palmitoyl-CoA. ATP + Hexadecanoic acid + CoA <=> AMP + Palmitoyl-CoA + Diphosphate (R01280, EC 6.2.1.3). Catalysed by long-chain-fatty-acid---CoA ligase: CP974_07245, CP974_09175, CP974_26555.
Acyl-[acyl-carrier protein] + Malonyl-[acyl-carrier protein] => 3-Oxoacyl-[acyl-carrier protein]. Acyl-[acyl-carrier protein] + Malonyl-[acyl-carrier protein] <=> 3-Oxoacyl-[acyl-carrier protein] + CO2 + Acyl-carrier protein (R02768, EC 2.3.1.179). Catalysed by 3-oxoacyl-[acyl-carrier-protein] synthase II: fabF.
3-Oxoacyl-[acyl-carrier protein] <=> (3R)-3-Hydroxyacyl-[acyl-carrier protein]. (3R)-3-Hydroxyacyl-[acyl-carrier protein] + NADP+ <=> 3-Oxoacyl-[acyl-carrier protein] + NADPH + H+ (R02767, EC 1.1.1.100). Catalysed by 3-oxoacyl-[acyl-carrier protein] reductase: CP974_03215, fabG, CP974_05545, CP974_12715, CP974_19460.
Hexadecanoyl-[acp] + Malonyl-[acyl-carrier protein] => 3-Oxostearoyl-[acp]. Hexadecanoyl-[acp] + Malonyl-[acyl-carrier protein] <=> 3-Oxostearoyl-[acp] + Acyl-carrier protein + CO2 (R07762, EC 2.3.1.179). Catalysed by 3-oxoacyl-[acyl-carrier-protein] synthase II: fabF.
3-Oxostearoyl-[acp] <=> (3R)-3-Hydroxyoctadecanoyl-[acyl-carrier protein]. 3-Oxostearoyl-[acp] + NADPH + H+ <=> (3R)-3-Hydroxyoctadecanoyl-[acyl-carrier protein] + NADP+ (R07763, EC 1.1.1.100). Catalysed by 3-oxoacyl-[acyl-carrier protein] reductase: CP974_03215, fabG, CP974_05545, CP974_12715, CP974_19460.
Octadecanoyl-[acyl-carrier protein] => Oleoyl-[acyl-carrier protein]. Octadecanoyl-[acyl-carrier protein] + 2 Reduced ferredoxin + Oxygen + 2 H+ <=> Oleoyl-[acyl-carrier protein] + 2 Oxidized ferredoxin + 2 H2O (R03370, EC 1.14.19.2). Catalysed by acyl-[acyl-carrier protein] desaturase: CP974_26730.
Hexadecanoyl-[acp] => Hexadecenoyl-[acyl-carrier protein]. Hexadecanoyl-[acp] + 2 Reduced ferredoxin + Oxygen + 2 H+ <=> Hexadecenoyl-[acyl-carrier protein] + 2 Oxidized ferredoxin + 2 H2O (R08161, EC 1.14.19.2). Catalysed by acyl-[acyl-carrier protein] desaturase: CP974_26730.
Long-chain fatty acid => Long-chain acyl-CoA. ATP + Long-chain fatty acid + CoA <=> AMP + Diphosphate + Long-chain acyl-CoA (R00390, EC 6.2.1.3). Catalysed by long-chain-fatty-acid---CoA ligase: CP974_07245, CP974_09175, CP974_26555.

Modules complete in this genome
beta-Oxidation, acyl-CoA synthesis (M00086)
